# External stimuli response > symbiont > symbiosis signalling pathway > NSP1-NSP2 nodulation initiation complex

Organism: Citrus clementina
Source: MapMan bin assignment (PLAZA 5.0)

External stimuli response > symbiont > symbiosis signalling pathway > NSP1-NSP2 nodulation initiation complex > component NSP1 (1):
LOC18036305

External stimuli response > symbiont > symbiosis signalling pathway > NSP1-NSP2 nodulation initiation complex > component NSP2 (1):
- LOC18042809 (nodulation-signaling pathway 2 protein)

Identifier: 26.10.1.6
Parent bin: External stimuli response > symbiont > symbiosis signalling pathway
Child terms with annotated genes: External stimuli response > symbiont > symbiosis signalling pathway > NSP1-NSP2 nodulation initiation complex > component NSP1 (1); External stimuli response > symbiont > symbiosis signalling pathway > NSP1-NSP2 nodulation initiation complex > component NSP2 (1)
